# Tyrosine metabolism - Pampinifervens florentissimum
KEGG pathway pflo00350
Organism: Pampinifervens florentissimum (Prokaryotes > Bacteria > Aquificota > Pampinifervens)
Genes are placed on KEGG's reference pathway by orthology. The organism may not use every step.
Only part of this genome's gene assignments is listed here.
Class: Metabolism > Amino acid metabolism

Reactions:
L-Tyrosine <=> 3-(4-Hydroxyphenyl)pyruvate. L-Tyrosine + 2-Oxoglutarate <=> 3-(4-Hydroxyphenyl)pyruvate + L-Glutamate (R00734, EC 2.6.1.1, 2.6.1.9). Catalysed by aspartate aminotransferase: G3M65_02265; histidinol-phosphate aminotransferase: hisC (G3M65_06135).
